AGORA2 Prevotella salivae DSM 15606: Thiamine metabolism
Organism: Prevotella salivae DSM 15606
4 reactions and 4 genes.
Reactions are grouped by the subsystem they have in other AGORA2 strains.

1. hydroxymethylpyrimidine kinase (ATP), EC 2.7.1.49
   4-Amino-5-hydroxymethyl-2-methylpyrimidine + ATP => 4-Amino-2-methyl-5-phosphomethylpyrimidine + ADP + H+  (cytoplasm)
   Genes: 888832.3.peg.2394
   MetaNetX MNXR2985

2. phosphomethylpyrimidine kinase, EC 2.7.4.7
   4-Amino-2-methyl-5-phosphomethylpyrimidine + ATP => 2-Methyl-4-amino-5-hydroxymethylpyrimidine diphosphate + ADP  (cytoplasm)
   Genes: 888832.3.2394_18.peg
   MetaNetX MNXR69768

3. Thiamin Pyrophosphokinase (Ec 2.7.6.2)
   ATP + Thiamin => AMP + H+ + Thiamine diphosphate  (cytoplasm)
   Genes: 888832.3.peg.147
   KEGG R00619; MetaNetX MNXR104886

4. thiamine-phosphate kinase, EC 2.7.4.16
   ATP + Thiamin monophosphate => ADP + Thiamine diphosphate  (cytoplasm)
   Genes: 888832.3.peg.2582